Hexose metabolism in Maridesulfovibrio gilichinskyi

Class: Carbohydrate metabolism. Proteins placed by automatic annotation (unreviewed entries).

Member: aldose 1-epimerase (EC 5.1.3.3). Genes: SAMN06295933_1716 (A0A1X7D6E2)
  alpha-D-glucose = beta-D-glucose [RHEA:10264]
